Organism: Smithornis capensis. Proteins placed by automatic annotation (unreviewed entries).

Sub-pathway: isocitrate from oxaloacetate
Step 2 of 2: aconitate hydratase (EC 4.2.1.3). Genes: Aco2 (SMICAP_R13259, A0A7K8QAV5)
  citrate = D-threo-isocitrate [RHEA:10336]

Sub-pathway: succinate from succinyl-CoA (ligase route)
Step 1 of 1: succinate--CoA ligase (ADP-forming) (EC 6.2.1.5). Genes: Sucla2 (SMICAP_R08254, A0A7K8QVP6)
  succinate + ATP + CoA = succinyl-CoA + ADP + phosphate [RHEA:17661]
Step 1 of 1: succinate--CoA ligase (GDP-forming) (EC 6.2.1.4). Genes: Suclg2 (SMICAP_R12261, A0A7K8QED0)
  GTP + succinate + CoA = succinyl-CoA + GDP + phosphate [RHEA:22120]

Sub-pathway: fumarate from succinate (eukaryal route)
Step 1 of 1: succinate dehydrogenase (EC 1.3.5.1). Genes: Sdhb (SMICAP_R08415, A0A7K8R5F6)
  a quinone + succinate = fumarate + a quinol [RHEA:40523]

Sub-pathway: (S)-malate from fumarate
Step 1 of 1: fumarate hydratase (EC 4.2.1.2). Genes: Fh (SMICAP_R01937, A0A7K8QGK3)
  (S)-malate = fumarate + H2O [RHEA:12460]

Pathway: tricarboxylic acid cycle (carbohydrate metabolism) in Smithornis capensis.
